L-lysine degradation via saccharopine pathway in Diaphorina citri

Class: Amino-acid degradation. Proteins placed by automatic annotation (unreviewed entries).

Sub-pathway: glutaryl-CoA from L-lysine
Step 6 of 6: dihydrolipoyllysine-residue succinyltransferase (EC 2.3.1.61). Genes: LOC103519437 (A0A1S3DJ83)
  N(6)-[(R)-dihydrolipoyl]-L-lysyl-[protein] + succinyl-CoA = N(6)-[(R)-S(8)-succinyldihydrolipoyl]-L-lysyl-[protein] + CoA [RHEA:15213]

Not placed at a step:
Other members. Genes: LOC103507716 (A0A3Q0IPT7)
